Pathway: Peptidoglycan biosynthesis - Phreatobacter stygius
KEGG pathway pstg00550
Organism: Phreatobacter stygius (Prokaryotes > Bacteria > Alphaproteobacteria > Phreatobacter)
Projected from a reference pathway through KEGG orthologs, so not all of it need apply to this organism.
Class: Metabolism > Glycan biosynthesis and metabolism

Reactions
  UDP-N-acetyl-alpha-D-glucosamine => UDP-N-acetyl-3-(1-carboxyvinyl)-D-glucosamine. Phosphoenolpyruvate + UDP-N-acetyl-alpha-D-glucosamine <=> UDP-N-acetyl-3-(1-carboxyvinyl)-D-glucosamine + Orthophosphate (R00660, EC 2.5.1.7). Catalysed by UDP-N-acetylglucosamine 1-carboxyvinyltransferase: murA (E8M01_13525).
  UDP-N-acetyl-3-(1-carboxyvinyl)-D-glucosamine => UDP-N-acetylmuramate. UDP-N-acetylmuramate + NAD+ <=> UDP-N-acetyl-3-(1-carboxyvinyl)-D-glucosamine + NADH + H+ (R03191, EC 1.3.1.98). Catalysed by UDP-N-acetylmuramate dehydrogenase: murB (E8M01_17355).
  UDP-N-acetylmuramate => UDP-N-acetylmuramoyl-L-alanine. ATP + UDP-N-acetylmuramate + L-Alanine <=> ADP + Orthophosphate + UDP-N-acetylmuramoyl-L-alanine (R03193, EC 6.3.2.8). Catalysed by UDP-N-acetylmuramate--alanine ligase: E8M01_17350.
  UDP-N-acetylmuramoyl-L-alanine => UDP-N-acetylmuramoyl-L-alanyl-D-glutamate. ATP + UDP-N-acetylmuramoyl-L-alanine + D-Glutamate <=> ADP + Orthophosphate + UDP-N-acetylmuramoyl-L-alanyl-D-glutamate (R02783, EC 6.3.2.9). Catalysed by UDP-N-acetylmuramoylalanine--D-glutamate ligase: E8M01_17335.
  UDP-N-acetylmuramoyl-L-alanyl-gamma-D-glutamyl-L-lysine + D-Alanyl-D-alanine => UDPMurNAc(oyl-L-Ala-D-gamma-Glu-L-Lys-D-Ala-D-Ala). ATP + UDP-N-acetylmuramoyl-L-alanyl-gamma-D-glutamyl-L-lysine + D-Alanyl-D-alanine <=> ADP + Orthophosphate + UDPMurNAc(oyl-L-Ala-D-gamma-Glu-L-Lys-D-Ala-D-Ala) (R04573, EC 6.3.2.10). Catalysed by UDP-N-acetylmuramoyl-tripeptide--D-alanyl-D-alanine ligase: E8M01_17325.
  UDPMurNAc(oyl-L-Ala-D-gamma-Glu-L-Lys-D-Ala-D-Ala) + di-trans,poly-cis-Undecaprenyl phosphate => MurAc(oyl-L-Ala-D-gamma-Glu-L-Lys-D-Ala-D-Ala)-diphospho-undecaprenol. UDPMurNAc(oyl-L-Ala-D-gamma-Glu-L-Lys-D-Ala-D-Ala) + di-trans,poly-cis-Undecaprenyl phosphate <=> UMP + MurAc(oyl-L-Ala-D-gamma-Glu-L-Lys-D-Ala-D-Ala)-diphospho-undecaprenol (R05629, EC 2.7.8.13). Catalysed by phospho-N-acetylmuramoyl-pentapeptide-transferase: E8M01_17330.
  MurAc(oyl-L-Ala-D-gamma-Glu-L-Lys-D-Ala-D-Ala)-diphospho-undecaprenol => Undecaprenyl-diphospho-N-acetylmuramoyl-(N-acetylglucosamine)-L-alanyl-gamma-D-glutamyl-L-lysyl-D-alanyl-D-alanine. MurAc(oyl-L-Ala-D-gamma-Glu-L-Lys-D-Ala-D-Ala)-diphospho-undecaprenol + UDP-N-acetyl-alpha-D-glucosamine <=> Undecaprenyl-diphospho-N-acetylmuramoyl-(N-acetylglucosamine)-L-alanyl-gamma-D-glutamyl-L-lysyl-D-alanyl-D-alanine + UDP (R05662, EC 2.4.1.227). Catalysed by UDP-N-acetylglucosamine--N-acetylmuramyl-(pentapeptide) pyrophosphoryl-undecaprenol N-acetylglucosamine transferase: murG (E8M01_17345).
  UDP-N-acetylmuramoyl-L-alanyl-D-glutamate => UDP-N-acetylmuramoyl-L-alanyl-gamma-D-glutamyl-meso-2,6-diaminopimelate. ATP + UDP-N-acetylmuramoyl-L-alanyl-D-glutamate + meso-2,6-Diaminoheptanedioate <=> ADP + Orthophosphate + UDP-N-acetylmuramoyl-L-alanyl-gamma-D-glutamyl-meso-2,6-diaminopimelate (R02788, EC 6.3.2.13). Catalysed by UDP-N-acetylmuramoyl-L-alanyl-D-glutamate--2,6-diaminopimelate ligase: E8M01_17320.
  UDP-N-acetylmuramoyl-L-alanyl-gamma-D-glutamyl-meso-2,6-diaminopimelate + D-Alanyl-D-alanine => UDP-N-acetylmuramoyl-L-alanyl-D-glutamyl-6-carboxy-L-lysyl-D-alanyl-D-alanine. ATP + UDP-N-acetylmuramoyl-L-alanyl-gamma-D-glutamyl-meso-2,6-diaminopimelate + D-Alanyl-D-alanine <=> ADP + Orthophosphate + UDP-N-acetylmuramoyl-L-alanyl-D-glutamyl-6-carboxy-L-lysyl-D-alanyl-D-alanine (R04617, EC 6.3.2.10). Catalysed by UDP-N-acetylmuramoyl-tripeptide--D-alanyl-D-alanine ligase: E8M01_17325.
  UDP-N-acetylmuramoyl-L-alanyl-D-glutamyl-6-carboxy-L-lysyl-D-alanyl-D-alanine + di-trans,poly-cis-Undecaprenyl phosphate => Undecaprenyl-diphospho-N-acetylmuramoyl-L-alanyl-D-glutamyl-meso-2,6-diaminopimeloyl-D-alanyl-D-alanine. UDP-N-acetylmuramoyl-L-alanyl-D-glutamyl-6-carboxy-L-lysyl-D-alanyl-D-alanine + di-trans,poly-cis-Undecaprenyl phosphate <=> UMP + Undecaprenyl-diphospho-N-acetylmuramoyl-L-alanyl-D-glutamyl-meso-2,6-diaminopimeloyl-D-alanyl-D-alanine (R05630, EC 2.7.8.13). Catalysed by phospho-N-acetylmuramoyl-pentapeptide-transferase: E8M01_17330.
  Undecaprenyl-diphospho-N-acetylmuramoyl-L-alanyl-D-glutamyl-meso-2,6-diaminopimeloyl-D-alanyl-D-alanine => Undecaprenyl-diphospho-N-acetylmuramoyl-(N-acetylglucosamine)-L-alanyl-D-glutamyl-meso-2,6-diaminopimeloyl-D-alanyl-D-alanine. Undecaprenyl-diphospho-N-acetylmuramoyl-L-alanyl-D-glutamyl-meso-2,6-diaminopimeloyl-D-alanyl-D-alanine + UDP-N-acetyl-alpha-D-glucosamine <=> Undecaprenyl-diphospho-N-acetylmuramoyl-(N-acetylglucosamine)-L-alanyl-D-glutamyl-meso-2,6-diaminopimeloyl-D-alanyl-D-alanine + UDP (R05032, EC 2.4.1.227). Catalysed by UDP-N-acetylglucosamine--N-acetylmuramyl-(pentapeptide) pyrophosphoryl-undecaprenol N-acetylglucosamine transferase: murG.
  UDP-N-acetyl-3-(1-carboxyvinyl)-D-glucosamine => UDP-N-acetylmuramate. UDP-N-acetylmuramate + NADP+ <=> UDP-N-acetyl-3-(1-carboxyvinyl)-D-glucosamine + NADPH + H+ (R03192, EC 1.3.1.98). Catalysed by UDP-N-acetylmuramate dehydrogenase: murB.
  D-Alanine <=> D-Alanyl-D-alanine. ATP + 2 D-Alanine <=> ADP + Orthophosphate + D-Alanyl-D-alanine (R01150, EC 6.3.2.4). Catalysed by D-alanine-D-alanine ligase: E8M01_17360, E8M01_32635.
  trans,trans-Farnesyl diphosphate => di-trans,poly-cis-Undecaprenyl diphosphate. trans,trans-Farnesyl diphosphate + 8 Isopentenyl diphosphate <=> di-trans,poly-cis-Undecaprenyl diphosphate + 8 Diphosphate (R06447, EC 2.5.1.31). Catalysed by undecaprenyl diphosphate synthase: E8M01_31910.
  di-trans,poly-cis-Undecaprenyl diphosphate => di-trans,poly-cis-Undecaprenyl phosphate. di-trans,poly-cis-Undecaprenyl diphosphate + H2O <=> di-trans,poly-cis-Undecaprenyl phosphate + Orthophosphate (R05627, EC 3.6.1.27). Catalysed by undecaprenyl-diphosphatase: E8M01_15915; undecaprenyl-diphosphatase: E8M01_04820.

Other genes on the map
  E8M01_17315: penicillin-binding protein 2 [K03587; EC 3.4.16.4]
  ftsW (E8M01_17340): putative lipid II flippase FtsW [K03588; EC 2.4.99.28]
  mtgA (E8M01_11765): monofunctional biosynthetic peptidoglycan transglycosylase [K03814; EC 2.4.99.28]
  E8M01_15840: PBP1A family penicillin-binding protein [K05366; EC 2.4.99.28, 3.4.16.4]
  E8M01_21200: PBP1A family penicillin-binding protein [K05366; EC 2.4.99.28, 3.4.16.4]
  E8M01_27745: penicillin-binding protein 1A [K05366; EC 2.4.99.28, 3.4.16.4]
  E8M01_28005: helix-turn-helix domain-containing protein [K05366; EC 2.4.99.28, 3.4.16.4]
  pbpC (E8M01_10925): penicillin-binding protein 1C [K05367; EC 2.4.99.28]
  E8M01_31200: D-alanyl-D-alanine carboxypeptidase [K07258; EC 3.4.16.4]
